Coenzyme F0 biosynthesis in Streptomyces phyllanthi

Class: Cofactor biosynthesis. Proteins placed by automatic annotation (unreviewed entries).

Member: 5-amino-6-(D-ribitylamino)uracil--L-tyrosine 4-hydroxyphenyl transferase (EC 2.5.1.147); 7,8-didemethyl-8-hydroxy-5-deazariboflavin synthase (EC 4.3.1.32). Genes: FNH04_10245 (A0A5N8VZ86), FNH04_33395 (A0A5N8WE06)
  5-amino-6-(D-ribitylamino)uracil + L-tyrosine + S-adenosyl-L-methionine = 5-amino-5-(4-hydroxybenzyl)-6-(D-ribitylimino)-5,6-dihydrouracil + 2-iminoacetate + 5'-deoxyadenosine + L-methionine + H(+) [RHEA:55200]
  5-amino-5-(4-hydroxybenzyl)-6-(D-ribitylimino)-5,6-dihydrouracil + S-adenosyl-L-methionine = 7,8-didemethyl-8-hydroxy-5-deazariboflavin + 5'-deoxyadenosine + L-methionine + NH4(+) + H(+) [RHEA:55204]
